Molybdopterin biosynthesis in Collimonas fungivorans Ter331

Class: Cofactor biosynthesis. Proteins placed by automatic annotation (unreviewed entries).

Member: molybdopterin synthase (EC 2.8.1.12). Genes: moaE (CFU_2309, G0A930)
  2 [molybdopterin-synthase sulfur-carrier protein]-C-terminal-Gly-aminoethanethioate + cyclic pyranopterin phosphate + H2O = molybdopterin + 2 [molybdopterin-synthase sulfur-carrier protein]-C-terminal Gly-Gly + 2 H(+) [RHEA:26333]
Member: molybdopterin adenylyltransferase (EC 2.7.7.75). Genes: mog (CFU_2957, G0ACI7)
  molybdopterin + ATP + H(+) = adenylyl-molybdopterin + diphosphate [RHEA:31331]
Member: molybdopterin molybdotransferase (EC 2.10.1.1). Genes: CFU_2311 (G0A932), CFU_2897 (G0A9V0)
  adenylyl-molybdopterin + molybdate = Mo-molybdopterin + AMP + H(+) [RHEA:35047]
Member: GTP 3',8-cyclase (EC 4.1.99.22). Genes: moaA (CFU_2895, G0A9U8)
  GTP + AH2 + S-adenosyl-L-methionine = (8S)-3',8-cyclo-7,8-dihydroguanosine 5'-triphosphate + 5'-deoxyadenosine + L-methionine + A + H(+) [RHEA:49576]
Other members. Genes: moaD (CFU_2310, G0A931)
